EMBL GEMs Chryseobacterium arachidis DSM 27619: Cofactor and Prosthetic Group Biosynthesis
Organism: Chryseobacterium arachidis DSM 27619
102 reactions and 83 genes.
The model file names no subsystems; reactions are grouped by the subsystem or pathway that their identifiers have in BiGG, VMH, KEGG or MetaCyc, so a group may be only a fragment of its pathway.

1. 4-amino-2-methyl-5-phosphomethylpyrimidine synthetase (AMPMS)
   5-amino-1-(5-phospho-D-ribosyl)imidazole + H2O -> 4-Amino-2-methyl-5-phosphomethylpyrimidine + 2 Formate + 4 H+  (cytosol)
   Genes: WP_072958307.1

2. Phosphomethylpyrimidine kinase (PMPK), EC 2.7.4.7
   4-Amino-2-methyl-5-phosphomethylpyrimidine + ATP -> 2-Methyl-4-amino-5-hydroxymethylpyrimidine diphosphate + ADP  (cytosol)
   Genes: WP_072958300.1

3. Thiamine-phosphate diphosphorylase (TMPPP), EC 2.5.1.3
   2-Methyl-4-amino-5-hydroxymethylpyrimidine diphosphate + 4-Methyl-5-(2-phosphoethyl)-thiazole + H+ -> Diphosphate + Thiamin monophosphate  (cytosol)
   Genes: WP_072958297.1

4. Thiamine-phosphate kinase (TMPK), EC 2.7.4.16
   ATP + Thiamin monophosphate -> ADP + Thiamine diphosphate  (cytosol)
   Genes: WP_072962274.1

5. 4-amino-2-methyl-5-phosphomethylpyrimidine synthetase (AMPMS2)
   5-amino-1-(5-phospho-D-ribosyl)imidazole + H2O + Nicotinamide adenine dinucleotide -> 4-Amino-2-methyl-5-phosphomethylpyrimidine + 2 Formate + 3 H+ + Nicotinamide adenine dinucleotide - reduced  (cytosol)
   Genes: WP_072958307.1

6. Aspartate 1-decarboxylase (ASP1DC), EC 4.1.1.15
   L-Aspartate + H+ -> Beta-Alanine + CO2  (cytosol)
   Genes: WP_072954497.1

7. Pantothenate synthase (PANTS), EC 6.3.2.1
   Beta-Alanine + ATP + (R)-Pantoate -> AMP + H+ + (R)-Pantothenate + Diphosphate  (cytosol)
   Genes: WP_072957881.1

8. Pantothenate kinase (PNTK), EC 2.7.1.33
   ATP + (R)-Pantothenate -> D-4'-Phosphopantothenate + ADP + H+  (cytosol)
   Genes: WP_072954012.1 or WP_072956112.1

9. Phosphopantothenate-cysteine ligase (PPNCL2), EC 6.3.2.5
   D-4'-Phosphopantothenate + CTP + L-Cysteine -> N-((R)-4-Phosphopantothenoyl)-L-cysteine + CMP + H+ + Diphosphate  (cytosol)
   Genes: WP_072954029.1

10. Phosphopantothenoylcysteine decarboxylase (PPCDC), EC 4.1.1.36
   N-((R)-4-Phosphopantothenoyl)-L-cysteine + H+ -> CO2 + Pantetheine 4'-phosphate  (cytosol)
   Genes: WP_072954029.1

11. Pantetheine-phosphate adenylyltransferase (PTPATi), EC 2.7.7.3
   ATP + H+ + Pantetheine 4'-phosphate -> Dephospho-CoA + Diphosphate  (cytosol)
   Genes: WP_072957307.1

12. Dephospho-CoA kinase (DPCOAK), EC 2.7.1.24
   ATP + Dephospho-CoA -> ADP + Coenzyme A + H+  (cytosol)
   Genes: WP_072955637.1

13. L-aspartate oxidase (ASPO6), EC 1.4.3.16
   L-Aspartate + O2 -> H+ + Hydrogen peroxide + Iminoaspartate  (cytosol)

14. Quinolinate synthase (QULNS), EC 2.5.1.72
   Dihydroxyacetone phosphate + Iminoaspartate -> 2 H2O + Phosphate + Quinolinate  (cytosol)
   Genes: WP_072954878.1

15. Nicotinate-nucleotide diphosphorylase (carboxylating) (NNDPR), EC 2.4.2.19
   2 H+ + 5-Phospho-alpha-D-ribose 1-diphosphate + Quinolinate -> CO2 + Nicotinate D-ribonucleotide + Diphosphate  (cytosol)
   Genes: WP_072954294.1

16. Biotin synthase (ala-L producing) (BTS2)
   L-Cysteine + Dethiobiotin -> L-Alanine + Biotin + 2 H+  (cytosol)
   Genes: WP_072959773.1

17. Alanine transaminase (ALATA_L2)
   L-Alanine + Pyridoxal 5'-phosphate -> Pyridoxamine 5'-phosphate + Pyruvate  (cytosol)
   Genes: WP_072964058.1

18. Hypothetical enyme (HYPOE), EC 3.1.3.74
   H2O + Pyridoxamine 5'-phosphate -> Phosphate + Pyridoxamine  (cytosol)

19. Pyridoxamine 5'-phosphate oxidase (PYAM5PO), EC 1.4.3.5
   H2O + O2 + Pyridoxamine 5'-phosphate -> Hydrogen peroxide + Ammonium + Pyridoxal 5'-phosphate  (cytosol)
   Genes: WP_072954505.1

20. D-alanine transaminase (ALATA_D2)
   D-Alanine + Pyridoxal 5'-phosphate -> Pyridoxamine 5'-phosphate + Pyruvate  (cytosol)
   Genes: WP_072964058.1

21. 1-deoxy-D-xylulose 5-phosphate synthase (DXPS), EC 2.2.1.7
   Glyceraldehyde 3-phosphate + H+ + Pyruvate -> CO2 + 1-deoxy-D-xylulose 5-phosphate  (cytosol)

22. Pyridoxine 5'-phosphate synthase (PDX5PS)
   1-deoxy-D-xylulose 5-phosphate + Nicotinamide adenine dinucleotide + O-Phospho-4-hydroxy-L-threonine -> CO2 + H+ + 2 H2O + Nicotinamide adenine dinucleotide - reduced + Pyridoxine 5'-phosphate + Phosphate  (cytosol)
   Genes: WP_072952771.1 and WP_072961945.1

23. Pyridoxine 5'-phosphate oxidase (PDX5POi), EC 1.4.3.5
   O2 + Pyridoxine 5'-phosphate -> Hydrogen peroxide + Pyridoxal 5'-phosphate  (cytosol)
   Genes: WP_072954505.1

24. Thiazole phosphate synthesis (THZPSN3)
   ATP + Dehydroglycine + 1-deoxy-D-xylulose 5-phosphate + H+ + IscS with bound sulfur + Nicotinamide adenine dinucleotide phosphate - reduced -> 4-Methyl-5-(2-phosphoethyl)-thiazole + AMP + CO2 + 2 H2O + IscS sulfur acceptor protein + Nicotinamide adenine dinucleotide phosphate + Diphosphate  (cytosol)

25. ISC Cysteine desulfuration (ICYSDS)
   L-Cysteine + IscS sulfur acceptor protein -> L-Alanine + IscS with bound sulfur  (cytosol)
   Genes: WP_072962580.1

26. ISC [2Fe-2S] regeneration (I2FE2SR)
   [2Fe-1S] desulfurated iron-sulfur cluster + IscS with bound sulfur + IscU scaffold protein -> 4 H+ + IscS sulfur acceptor protein + IscU with bound [2Fe-2S] cluster  (cytosol)
   Genes: WP_048511181.1 and WP_072962580.1

27. ISC [2Fe-2S] Synthesis II (I2FE2SS2)
   Flavin adenine dinucleotide reduced + 2 Fe2+ + 2 IscS with bound sulfur + IscU with bound [2Fe-2S] cluster -> Flavin adenine dinucleotide oxidized + 6 H+ + 2 IscS sulfur acceptor protein + IscU with two bound [2Fe-2S] clusters  (cytosol)
   Genes: WP_048511181.1 and WP_072962580.1

28. ISC [4Fe-4S] Reduction (I4FE4SR)
   Flavin adenine dinucleotide reduced + 2 H+ + IscU with two bound [2Fe-2S] clusters -> Flavin adenine dinucleotide oxidized + IscU with bound [4Fe-4S] cluster  (cytosol)
   Genes: WP_048511181.1 and WP_072962580.1

29. ISC [4Fe-4S] Transfer (I4FE4ST)
   4 H+ + IscU with bound [4Fe-4S] cluster -> [4Fe-4S] iron-sulfur cluster + IscU scaffold protein  (cytosol)
   Genes: WP_048511181.1 and WP_072962580.1

30. Lipoate synthase (LIPOS)
   [4Fe-4S] iron-sulfur cluster + 2 S-Adenosyl-L-methionine + H+ + Nicotinamide adenine dinucleotide + Octanoate (protein bound) -> [2Fe-2S] iron-sulfur cluster + 2 5'-Deoxyadenosine + 2 Fe2+ + Lipoate (protein bound) + 2 L-Methionine + Nicotinamide adenine dinucleotide - reduced  (cytosol)
   Genes: WP_072962648.1

31. Biotin synthase (BTS5)
   [2Fe-2S] iron-sulfur cluster + S-Adenosyl-L-methionine + Dethiobiotin -> [2Fe-1S] desulfurated iron-sulfur cluster + Biotin + 5'-Deoxyadenosine + H+ + L-Methionine  (cytosol)
   Genes: WP_072959773.1

32. SUF [2Fe-2S] regeneration (S2FE2SR)
   [2Fe-1S] desulfurated iron-sulfur cluster + ATP + H2O + SufBCD scaffold complex + SufSE with bound sulfur -> ADP + 5 H+ + Phosphate + SufBCD with bound [2Fe-2S] cluster + SufSE sulfur acceptor complex  (cytosol)
   Genes: WP_072958526.1 and WP_072962093.1 and WP_072962101.1 and WP_072962431.1 and WP_072964180.1

33. SUF [2Fe-2S] Transfer (S2FE2ST)
   4 H+ + SufBCD with bound [2Fe-2S] cluster -> [2Fe-2S] iron-sulfur cluster + SufBCD scaffold complex  (cytosol)

34. SUF Cysteine desulfuration (SCYSDS)
   L-Cysteine + SufSE sulfur acceptor complex -> L-Alanine + SufSE with bound sulfur  (cytosol)
   Genes: WP_072958526.1 and WP_072964180.1

35. Biotin synthase (BTS3r), EC 2.8.1.6
   Dethiobiotin + 2 Sulfur <-> Biotin + Hydrogen sulfide  (cytosol)

36. 5'-deoxyadenosine nuclosidase (5DOAN)
   5'-Deoxyadenosine + H2O -> 5'-deoxyribose + Adenine  (cytosol)
   Genes: WP_072959804.1

37. Ferrochelatase (FCLT), EC 4.99.1.1
   Fe2+ + Protoporphyrin -> 2 H+ + Protoheme  (cytosol)
   Genes: WP_072954806.1

38. ISC [2Fe-2S] Transfer (I2FE2ST)
   4 H+ + IscU with bound [2Fe-2S] cluster -> [2Fe-2S] iron-sulfur cluster + IscU scaffold protein  (cytosol)
   Genes: WP_048511181.1 and WP_072962580.1

39. Biotin synthase (BTS4), EC 2.8.1.6
   S-Adenosyl-L-methionine + Dethiobiotin + Sulfur -> Biotin + 5'-Deoxyadenosine + H+ + L-Methionine  (cytosol)
   Genes: WP_072959773.1

40. Chorismate pyruvate lyase (CHRPL), EC 4.1.3.40
   Chorismate -> 4-Hydroxybenzoate + Pyruvate  (cytosol)
   Genes: WP_072963641.1

41. 3,4-Dihydroxy-2-butanone-4-phosphate synthase (DB4PS), EC 4.1.99.12
   D-Ribulose 5-phosphate -> 3,4-dihydroxy-2-butanone 4-phosphate + Formate + H+  (cytosol)
   Genes: WP_072953416.1 or WP_072954769.1 or WP_072955376.1

42. Riboflavin synthase (RBFSa), EC 2.5.1.78
   4-(1-D-Ribitylamino)-5-aminouracil + 3,4-dihydroxy-2-butanone 4-phosphate -> 6,7-Dimethyl-8-(1-D-ribityl)lumazine + 2 H2O + Phosphate  (cytosol)
   Genes: WP_072958585.1 or WP_072961947.1 or (WP_072958585.1 and WP_072961947.1)

43. Riboflavin synthase (RBFSb), EC 2.5.1.9
   2 6,7-Dimethyl-8-(1-D-ribityl)lumazine -> 4-(1-D-Ribitylamino)-5-aminouracil + Riboflavin  (cytosol)
   Genes: WP_072958585.1 or WP_072961947.1 or (WP_072958585.1 and WP_072961947.1)

44. Riboflavin kinase (RBFK), EC 2.7.1.26
   ATP + Riboflavin -> ADP + FMN + H+  (cytosol)
   Genes: WP_072955893.1

45. FMN adenylyltransferase (FMNAT), EC 2.7.7.2
   ATP + FMN + H+ -> Flavin adenine dinucleotide oxidized + Diphosphate  (cytosol)
   Genes: WP_072955893.1

46. FMN reductase (FMNRx), EC 1.5.1.42
   FMN + H+ + Nicotinamide adenine dinucleotide - reduced -> Reduced FMN + Nicotinamide adenine dinucleotide  (cytosol)
   Genes: WP_072961667.1

47. Erythrose 4-phosphate dehydrogenase (E4PD), EC 1.2.1.72
   D-Erythrose 4-phosphate + H2O + Nicotinamide adenine dinucleotide <-> 4-Phospho-D-erythronate + 2 H+ + Nicotinamide adenine dinucleotide - reduced  (cytosol)
   Genes: WP_072955044.1

48. Erythronate 4-phosphate (4per) dehydrogenase (PERD), EC 1.1.1.290
   4-Phospho-D-erythronate + Nicotinamide adenine dinucleotide <-> H+ + Nicotinamide adenine dinucleotide - reduced + 2-Oxo-3-hydroxy-4-phosphobutanoate  (cytosol)

49. O-Phospho-4-hydroxy-L-threonine:2-oxoglutarate aminotransferase (OHPBAT), EC 2.6.1.52
   L-Glutamate + 2-Oxo-3-hydroxy-4-phosphobutanoate <-> 2-Oxoglutarate + O-Phospho-4-hydroxy-L-threonine  (cytosol)

50. GDP diphosphokinase (GDPDPK), EC 2.7.6.5
   ATP + GDP -> AMP + H+ + Guanosine 3',5'-bis(diphosphate)  (cytosol)
   Genes: WP_072953150.1

51. Guanosine-3',5'-bis(diphosphate) 3'-diphosphatase (PPGPPDP), EC 3.1.7.2
   H2O + Guanosine 3',5'-bis(diphosphate) -> GDP + Diphosphate  (cytosol)
   Genes: WP_072957371.1

52. Glutathione oxidoreductase (GTHOr), EC 1.8.1.7
   Oxidized glutathione + H+ + Nicotinamide adenine dinucleotide phosphate - reduced <-> 2 Reduced glutathione + Nicotinamide adenine dinucleotide phosphate  (cytosol)

53. Glutathione hydralase (periplasmic) (GTHRDHpp), EC 3.4.19, 3.4.19.13
   Reduced glutathione + H2O -> Cys-Gly + L-Glutamate  (periplasm)
   Genes: WP_072953043.1

54. GTP cyclohydrolase I (GTPCI), EC 3.5.4.16
   GTP + H2O -> 2-Amino-4-hydroxy-6-(erythro-1,2,3-trihydroxypropyl)dihydropteridine triphosphate + Formate + H+  (cytosol)
   Genes: WP_072953447.1

55. Dihydroneopterin triphosphate pyrophosphatase (DNTPPA), EC 3.6.1.67
   2-Amino-4-hydroxy-6-(erythro-1,2,3-trihydroxypropyl)dihydropteridine triphosphate + H2O -> Dihydroneopterin monophosphate + H+ + Diphosphate  (cytosol)
   Genes: WP_072952802.1 or WP_072956366.1 or WP_072958627.1

56. Dihydroneopterin monophosphate dephosphorylase (DNMPPA), EC 3.6.1.-
   Dihydroneopterin monophosphate + H2O -> Dihydroneopterin + Phosphate  (cytosol)
   Genes: WP_072956366.1 or WP_072958627.1

57. Dihydroneopterin aldolase reversible (DHNPA2r), EC 4.1.2.25
   Dihydroneopterin <-> 6-hydroxymethyl dihydropterin + Glycolaldehyde  (cytosol)
   Genes: WP_072960972.1

58. 6-hydroxymethyl-dihydropterin pyrophosphokinase (HPPK2), EC 2.7.6.3
   6-hydroxymethyl dihydropterin + ATP -> 6-hydroxymethyl-dihydropterin pyrophosphate + AMP + H+  (cytosol)
   Genes: WP_072954752.1

59. Dihydropteroate synthase (DHPS2), EC 2.5.1.15
   4-Aminobenzoate + 6-hydroxymethyl-dihydropterin pyrophosphate -> Dihydropteroate + Diphosphate  (cytosol)
   Genes: WP_083531570.1

60. Dihydrofolate synthase (DHFS), EC 6.3.2.17
   ATP + Dihydropteroate + L-Glutamate -> ADP + 7,8-Dihydrofolate + H+ + Phosphate  (cytosol)
   Genes: WP_072962427.1 or WP_083531570.1

61. Dihydrofolate reductase (DHFR), EC 1.5.1.3
   7,8-Dihydrofolate + H+ + Nicotinamide adenine dinucleotide phosphate - reduced <-> Nicotinamide adenine dinucleotide phosphate + 5,6,7,8-Tetrahydrofolate  (cytosol)
   Genes: WP_072957291.1

62. GTP cyclohydrolase II (25drapp) (GTPCII2), EC 3.5.4.25
   GTP + 3 H2O -> 2,5-Diamino-6-(ribosylamino)-4-(3H)-pyrimidinone 5'-phosphate + Formate + 2 H+ + Diphosphate  (cytosol)
   Genes: WP_072953416.1 or WP_072954769.1

63. Diaminohydroxyphosphoribosylaminopryrimidine deaminase (25drapp) (DHPPDA2), EC 3.5.4.26
   2,5-Diamino-6-(ribosylamino)-4-(3H)-pyrimidinone 5'-phosphate + H+ + H2O -> 5-Amino-6-(5'-phosphoribosylamino)uracil + Ammonium  (cytosol)
   Genes: WP_072957458.1

64. 5-amino-6-(5-phosphoribosylamino)uracil reductase (APRAUR), EC 1.1.1.193
   5-Amino-6-(5'-phosphoribosylamino)uracil + H+ + Nicotinamide adenine dinucleotide phosphate - reduced -> 5-Amino-6-(5'-phosphoribitylamino)uracil + Nicotinamide adenine dinucleotide phosphate  (cytosol)
   Genes: WP_072957458.1 or (WP_072958585.1 and WP_072961947.1)

65. Pyrimidine phosphatase (PMDPHT), EC 3.1.3.-
   5-Amino-6-(5'-phosphoribitylamino)uracil + H2O -> 4-(1-D-Ribitylamino)-5-aminouracil + Phosphate  (cytosol)
   Genes: WP_072958585.1 and WP_072961947.1

66. GTP diphosphokinase (GTPDPK), EC 2.7.6.5
   ATP + GTP -> AMP + Guanosine 3'-diphosphate 5'-triphosphate + H+  (cytosol)
   Genes: WP_072953150.1

67. Guanosine 3'-diphosphate 5'-triphosphate 3'-diphosphatase (GDPTPDP), EC 3.1.7.2
   Guanosine 3'-diphosphate 5'-triphosphate + H2O -> GTP + Diphosphate  (cytosol)
   Genes: WP_072957371.1

68. Hydroxymethylpyrimidine kinase (ATP) (HMPK1), EC 2.7.1.49
   4-Amino-5-hydroxymethyl-2-methylpyrimidine + ATP -> 4-Amino-2-methyl-5-phosphomethylpyrimidine + ADP + H+  (cytosol)
   Genes: WP_072958300.1

69. Isochorismate synthase (ICHORS), EC 5.4.4.2
   Chorismate <-> Isochorismate  (cytosol)
   Genes: WP_072952749.1

70. Isopentenyl-diphosphate D-isomerase (IPDDI), EC 5.3.3.2
   Isopentenyl diphosphate <-> Dimethylallyl diphosphate  (cytosol)
   Genes: WP_072953066.1

71. Dimethylallyltranstransferase (DMATT), EC 2.5.1.1
   Dimethylallyl diphosphate + Isopentenyl diphosphate -> Geranyl diphosphate + Diphosphate  (cytosol)
   Genes: WP_072962483.1 or WP_072963299.1

72. Geranyltranstransferase (GRTT), EC 2.5.1.10
   Geranyl diphosphate + Isopentenyl diphosphate -> Farnesyl diphosphate + Diphosphate  (cytosol)
   Genes: WP_072962483.1 or WP_072963299.1

73. Octaprenyl pyrophosphate synthase (OCTDPS), EC 2.5.1.90
   Farnesyl diphosphate + 5 Isopentenyl diphosphate -> All-trans-Octaprenyl diphosphate + 5 Diphosphate  (cytosol)
   Genes: WP_072963299.1

74. 1,4-dihydroxy-2-naphthoate octaprenyltransferase (DHNAOT)
   1,4-Dihydroxy-2-naphthoate + All-trans-Octaprenyl diphosphate -> 2-Demethylmenaquinone 8 + CO2 + H+ + Diphosphate  (cytosol)
   Genes: WP_072955943.1

75. 1,4-dihydroxy-2-naphthoate octaprenyltransferase (DHNAOT4), EC 2.5.1.74
   1,4-Dihydroxy-2-naphthoate + H+ + All-trans-Octaprenyl diphosphate -> 2-Demethylmenaquinol 8 + CO2 + Diphosphate  (cytosol)
   Genes: WP_072955943.1

76. S-adenosylmethione:2-demthylmenaquinole methyltransferase (menaquinone 8) (AMMQLT8), EC 2.1.1.163
   2-Demethylmenaquinol 8 + S-Adenosyl-L-methionine -> S-Adenosyl-L-homocysteine + H+ + Menaquinol 8  (cytosol)
   Genes: WP_072953050.1 or WP_072955235.1 or WP_072959221.1

77. Undecaprenyl diphosphate synthase (UDCPDPS), EC 2.5.1, 2.5.1.31, 2.5.1.
   Farnesyl diphosphate + 8 Isopentenyl diphosphate -> 8 Diphosphate + Undecaprenyl diphosphate  (cytosol)
   Genes: WP_072958043.1

78. Lipoyl(octanoyl) transferase (LIPOCT)
   H+ + Octanoyl-ACP (n-C8:0ACP) -> Acyl carrier protein + Octanoate (protein bound)  (cytosol)
   Genes: WP_072953020.1

79. 3-methyl-2-oxobutanoate hydroxymethyltransferase (MOHMT), EC 2.1.2.11
   3-Methyl-2-oxobutanoate + H2O + 5,10-Methylenetetrahydrofolate -> 2-Dehydropantoate + 5,6,7,8-Tetrahydrofolate  (cytosol)
   Genes: WP_072958320.1

80. 2-dehydropantoate 2-reductase (DPR), EC 1.1.1.169
   2-Dehydropantoate + H+ + Nicotinamide adenine dinucleotide phosphate - reduced -> Nicotinamide adenine dinucleotide phosphate + (R)-Pantoate  (cytosol)
   Genes: WP_072956623.1

81. NAD diphosphatase (NADDP), EC 3.6.1.9
   H2O + Nicotinamide adenine dinucleotide -> AMP + 2 H+ + NMN  (cytosol)
   Genes: WP_072952727.1 or WP_072958247.1

82. Nicotinamide-nucleotide adenylyltransferase (NMNAT), EC 2.7.7.18
   ATP + H+ + NMN -> Nicotinamide adenine dinucleotide + Diphosphate  (cytosol)
   Genes: WP_072953500.1

83. NAD kinase (NADK), EC 2.7.1.23
   ATP + Nicotinamide adenine dinucleotide -> ADP + H+ + Nicotinamide adenine dinucleotide phosphate  (cytosol)
   Genes: WP_072962342.1

84. NAD nucleosidase (NADN), EC 3.5.1.-
   H2O + Nicotinamide adenine dinucleotide -> ADPribose + H+ + Nicotinamide  (cytosol)

85. Nicotinamidase (NNAM), EC 3.5.1.19
   H2O + Nicotinamide -> Nicotinate + Ammonium  (cytosol)
   Genes: WP_072955997.1 or WP_072963569.1

86. NAD synthase (nh3) (NADS1), EC 6.3.1.5
   ATP + Deamino-NAD+ + Ammonium -> AMP + H+ + Nicotinamide adenine dinucleotide + Diphosphate  (cytosol)
   Genes: WP_072958863.1

87. Pyridoxal kinase (PYDXK), EC 2.7.1.35
   ATP + Pyridoxal -> ADP + H+ + Pyridoxal 5'-phosphate  (cytosol)

88. Ribosylnicotinamide kinase (RNMK), EC 2.7.1.22
   ATP + N Ribosylnicotinamide C11H15N2O5 -> ADP + H+ + NMN  (cytosol)
   Genes: WP_072963566.1

89. O-succinylbenzoate-CoA synthase (SUCBZS), EC 4.2.1.113
   2-Succinyl-6-hydroxy-2,4-cyclohexadiene-1-carboxylate -> H2O + O-Succinylbenzoate  (cytosol)

90. O-succinylbenzoate-CoA ligase (SUCBZL), EC 6.2.1.26
   ATP + Coenzyme A + O-Succinylbenzoate -> AMP + Diphosphate + O-Succinylbenzoyl-CoA  (cytosol)
   Genes: WP_072955090.1

91. Naphthoate synthase (NPHS), EC 4.1.3.36
   O-Succinylbenzoyl-CoA -> Coenzyme A + 1,4-Dihydroxy-2-naphthoate  (cytosol)
   Genes: WP_072957077.1

92. Tyrosine lyase (TYRL), EC 4.1.99.19
   S-Adenosyl-L-methionine + Nicotinamide adenine dinucleotide phosphate - reduced + L-Tyrosine -> P-Cresol + 5'-Deoxyadenosine + Dehydroglycine + H+ + L-Methionine + Nicotinamide adenine dinucleotide phosphate  (cytosol)
   Genes: WP_072958293.1

93. Coproporphyrinogen oxidase (O2 required) (CPPPGO), EC 1.3.3.3
   Coproporphyrinogen III + 2 H+ + O2 -> 2 CO2 + 2 H2O + Protoporphyrinogen IX  (cytosol)
   Genes: WP_072957321.1

94. Protoporphyrinogen oxidase (aerobic) (PPPGO), EC 1.3.3.4
   1.5 O2 + Protoporphyrinogen IX -> 3 H2O + Protoporphyrin  (cytosol)
   Genes: WP_072952985.1 or WP_072956441.1

95. Oxygen Independent coproporphyrinogen-III oxidase (CPPPGO2), EC 1.3.99.22
   2 S-Adenosyl-L-methionine + Coproporphyrinogen III -> 2 CO2 + 2 5'-Deoxyadenosine + 2 L-Methionine + Protoporphyrinogen IX  (cytosol)
   Genes: WP_072953138.1

96. Glutamate-1-semialdehyde aminotransferase (G1SAT), EC 5.4.3.8
   L-Glutamate 1-semialdehyde <-> 5-Amino-4-oxopentanoate  (cytosol)
   Genes: WP_072958755.1

97. Porphobilinogen synthase (PPBNGS), EC 4.2.1.24
   2 5-Amino-4-oxopentanoate -> H+ + 2 H2O + Porphobilinogen  (cytosol)
   Genes: WP_072963973.1

98. Hydroxymethylbilane synthase (HMBS), EC 4.3.1.8
   H2O + 4 Porphobilinogen -> Hydroxymethylbilane + 4 Ammonium  (cytosol)
   Genes: WP_072954052.1

99. Uroporphyrinogen-III synthase (UPP3S), EC 4.2.1.75
   Hydroxymethylbilane -> H2O + Uroporphyrinogen III  (cytosol)

100. Uroporphyrinogen decarboxylase (uroporphyrinogen III) (UPPDC1), EC 4.1.1.37
   4 H+ + Uroporphyrinogen III -> 4 CO2 + Coproporphyrinogen III  (cytosol)
   Genes: WP_072954043.1

101. Glutamyl-tRNA reductase (GLUTRR), EC 1.2.1.70
   L-Glutamyl-tRNA(Glu) + H+ + Nicotinamide adenine dinucleotide phosphate - reduced -> L-Glutamate 1-semialdehyde + Nicotinamide adenine dinucleotide phosphate + TRNA (Glu)  (cytosol)
   Genes: WP_072954054.1

102. Glutamyl-tRNA synthetase (GLUTRS), EC 6.1.1.24
   ATP + L-Glutamate + TRNA (Glu) -> AMP + L-Glutamyl-tRNA(Glu) + Diphosphate  (cytosol)
   Genes: WP_072961891.1

Genes: WP_072959804.1, WP_072964058.1, WP_072953050.1, WP_072955235.1, WP_072959221.1, WP_072958307.1, WP_072957458.1, WP_072958585.1, WP_072961947.1, WP_072954497.1, WP_072959773.1, WP_072963641.1, WP_072957321.1, WP_072953138.1, WP_072953416.1, WP_072954769.1, WP_072955376.1, WP_072957291.1, WP_072962427.1, WP_083531570.1, WP_072955943.1, WP_072960972.1, WP_072962483.1, WP_072963299.1, WP_072956366.1, WP_072958627.1, WP_072952802.1, WP_072955637.1, WP_072956623.1, WP_072955044.1, WP_072954806.1, WP_072955893.1, WP_072961667.1, WP_072958755.1, WP_072953150.1, WP_072957371.1, WP_072954054.1, WP_072961891.1, WP_072953043.1, WP_072953447.1, WP_072954052.1, WP_072958300.1, WP_072954752.1, WP_048511181.1, WP_072962580.1, WP_072952749.1, WP_072953066.1, WP_072953020.1, WP_072962648.1, WP_072958320.1, WP_072952727.1, WP_072958247.1, WP_072962342.1, WP_072958863.1, WP_072953500.1, WP_072955997.1, WP_072963569.1, WP_072954294.1, WP_072957077.1, WP_072957881.1, WP_072954505.1, WP_072952771.1, WP_072961945.1, WP_072954012.1, WP_072956112.1, WP_072963973.1, WP_072954029.1, WP_072952985.1, WP_072956441.1, WP_072957307.1, WP_072954878.1, WP_072963566.1, WP_072958526.1, WP_072962093.1, WP_072962101.1, WP_072962431.1, WP_072964180.1, WP_072955090.1, WP_072962274.1, WP_072958297.1, WP_072958293.1, WP_072958043.1, WP_072954043.1